Organism: Brassica rapa
Source: MapMan bin assignment (PLAZA 5.0)

Genes assigned to this bin (2):
- BraA05t22076Z
- BraA06t23678Z

MapMan bin: Amino acid metabolism > degradation > branched-chain amino acid > branched-chain alpha-keto acid dehydrogenase complex > dihydrolipoamide dehydrogenase component E3
Identifier: 4.2.7.2.3
Parent bin: Amino acid metabolism > degradation > branched-chain amino acid > branched-chain alpha-keto acid dehydrogenase complex
